Dimethylallyl diphosphate biosynthesis in Paenibacillus glacialis

Class: Isoprenoid biosynthesis. Proteins placed by automatic annotation (unreviewed entries).

Sub-pathway: dimethylallyl diphosphate from (2E)-4-hydroxy-3-methylbutenyl diphosphate
Step 1 of 1: 4-hydroxy-3-methylbut-2-enyl diphosphate reductase (EC 1.17.7.4). Genes: ispH (PGLA_01060, A0A168NQ17)
  isopentenyl diphosphate + 2 oxidized [2Fe-2S]-[ferredoxin] + H2O = (2E)-4-hydroxy-3-methylbut-2-enyl diphosphate + 2 reduced [2Fe-2S]-[ferredoxin] + 2 H(+) [RHEA:24488]
  dimethylallyl diphosphate + 2 oxidized [2Fe-2S]-[ferredoxin] + H2O = (2E)-4-hydroxy-3-methylbut-2-enyl diphosphate + 2 reduced [2Fe-2S]-[ferredoxin] + 2 H(+) [RHEA:24825]
